PpGpp biosynthesis in Orbus hercynius

Class: Purine metabolism. Proteins placed by automatic annotation (unreviewed entries).

Sub-pathway: ppGpp from GDP
Step 1 of 1: guanosine-3',5'-bis(diphosphate) 3'-diphosphatase (EC 3.1.7.2). Genes: DES39_1737 (A0A495RCM4)
  guanosine 3',5'-bis(diphosphate) + H2O = GDP + diphosphate + H(+) [RHEA:14253]
